A KEGG organism pathway
Organism: Streptococcus pluranimalium (Prokaryotes > Bacteria > Bacilli > Streptococcus)
Projected from a reference pathway through KEGG orthologs, so not all of it need apply to this organism.

Reaction sequence 1 (genes listed for only part of it):
(1) L-Aspartate => 4-Phospho-L-aspartate. ATP + L-Aspartate <=> ADP + 4-Phospho-L-aspartate (R00480, EC 2.7.2.4). Catalysed by aspartate kinase: C0J00_01550.
(2) 4-Phospho-L-aspartate => L-Aspartate 4-semialdehyde. L-Aspartate 4-semialdehyde + Orthophosphate + NADP+ <=> 4-Phospho-L-aspartate + NADPH + H+ (R02291, EC 1.2.1.11). Catalysed by aspartate-semialdehyde dehydrogenase: C0J00_05135.
(3) L-Aspartate 4-semialdehyde => (2S,4S)-4-Hydroxy-2,3,4,5-tetrahydrodipicolinate. L-Aspartate 4-semialdehyde + Pyruvate <=> (2S,4S)-4-Hydroxy-2,3,4,5-tetrahydrodipicolinate + H2O (R10147, EC 4.3.3.7). Catalysed by 4-hydroxy-tetrahydrodipicolinate synthase: C0J00_05130.
(4) (2S,4S)-4-Hydroxy-2,3,4,5-tetrahydrodipicolinate => 2,3,4,5-Tetrahydrodipicolinate. 2,3,4,5-Tetrahydrodipicolinate + NAD+ + H2O <=> (2S,4S)-4-Hydroxy-2,3,4,5-tetrahydrodipicolinate + NADH + H+ (R04198, EC 1.17.1.8). Catalysed by 4-hydroxy-tetrahydrodipicolinate reductase: C0J00_03425. Alternatively: 2,3,4,5-Tetrahydrodipicolinate + NADP+ + H2O <=> (2S,4S)-4-Hydroxy-2,3,4,5-tetrahydrodipicolinate + NADPH + H+ (R04199, EC 1.17.1.8). Catalysed by 4-hydroxy-tetrahydrodipicolinate reductase: C0J00_03425.
(5) 2,3,4,5-Tetrahydrodipicolinate => N-Acetyl-L-2-amino-6-oxopimelate. Reaction R04364. No gene is listed for this step.
(6) N-Acetyl-L-2-amino-6-oxopimelate => N6-Acetyl-LL-2,6-diaminoheptanedioate. N6-Acetyl-LL-2,6-diaminoheptanedioate + 2-Oxoglutarate <=> N-Acetyl-L-2-amino-6-oxopimelate + L-Glutamate (R04467, EC 2.6.1.-). Catalysed by aminotransferase: C0J00_00295.
(7) N6-Acetyl-LL-2,6-diaminoheptanedioate <=> LL-2,6-Diaminoheptanedioate. N6-Acetyl-LL-2,6-diaminoheptanedioate + H2O <=> Acetate + LL-2,6-Diaminoheptanedioate (R02733, EC 3.5.1.47). Catalysed by N-acetyldiaminopimelate deacetylase: C0J00_10030.
(8) LL-2,6-Diaminoheptanedioate <=> meso-2,6-Diaminoheptanedioate. Reaction R02735. No gene is listed for this step.
(9) meso-2,6-Diaminoheptanedioate => L-Lysine. meso-2,6-Diaminoheptanedioate <=> L-Lysine + CO2 (R00451, EC 4.1.1.20). Catalysed by diaminopimelate decarboxylase: C0J00_01655.

Reaction sequence 2 (genes listed for only part of it):
(1) L-Aspartate => 4-Phospho-L-aspartate. Reaction R00480 (C0J00_01550), as in step 1 of reaction sequence 1.
(2) 4-Phospho-L-aspartate => L-Aspartate 4-semialdehyde. Reaction R02291 (C0J00_05135), as in step 2 of reaction sequence 1.
(3) L-Aspartate 4-semialdehyde => (2S,4S)-4-Hydroxy-2,3,4,5-tetrahydrodipicolinate. Reaction R10147 (C0J00_05130), as in step 3 of reaction sequence 1.
(4) (2S,4S)-4-Hydroxy-2,3,4,5-tetrahydrodipicolinate => 2,3,4,5-Tetrahydrodipicolinate. Reaction R04198 (C0J00_03425), as in step 4 of reaction sequence 1. Alternatively: Reaction R04199 (C0J00_03425), as in step 4 of reaction sequence 1.
(5) 2,3,4,5-Tetrahydrodipicolinate => N-Succinyl-2-L-amino-6-oxoheptanedioate. Succinyl-CoA + 2,3,4,5-Tetrahydrodipicolinate + H2O <=> CoA + N-Succinyl-2-L-amino-6-oxoheptanedioate (R04365, EC 2.3.1.117). Catalysed by 2,3,4,5-tetrahydropyridine-2,6-dicarboxylate N-succinyltransferase: dapD (C0J00_10025).
(6) N-Succinyl-2-L-amino-6-oxoheptanedioate <=> N-Succinyl-LL-2,6-diaminoheptanedioate. Reaction R04475. No gene is listed for this step.
(7) N-Succinyl-LL-2,6-diaminoheptanedioate => LL-2,6-Diaminoheptanedioate. N-Succinyl-LL-2,6-diaminoheptanedioate + H2O <=> Succinate + LL-2,6-Diaminoheptanedioate (R02734, EC 3.5.1.18). Catalysed by succinyl-diaminopimelate desuccinylase: C0J00_01895.
(8) LL-2,6-Diaminoheptanedioate <=> meso-2,6-Diaminoheptanedioate. Reaction R02735. No gene is listed for this step.
(9) meso-2,6-Diaminoheptanedioate => L-Lysine. Reaction R00451 (C0J00_01655), as in step 9 of reaction sequence 1.

Further reactions:
- UDP-N-acetylmuramoyl-L-alanyl-gamma-D-glutamyl-meso-2,6-diaminopimelate => UDP-N-acetylmuramoyl-L-alanyl-D-glutamyl-6-carboxy-L-lysyl-D-alanyl-D-alanine. ATP + UDP-N-acetylmuramoyl-L-alanyl-gamma-D-glutamyl-meso-2,6-diaminopimelate + D-Alanyl-D-alanine <=> ADP + Orthophosphate + UDP-N-acetylmuramoyl-L-alanyl-D-glutamyl-6-carboxy-L-lysyl-D-alanyl-D-alanine (R04617, EC 6.3.2.10). Catalysed by UDP-N-acetylmuramoyl-tripeptide--D-alanyl-D-alanine ligase: C0J00_07405.
- L-Homoserine <=> L-Aspartate 4-semialdehyde. L-Homoserine + NAD+ <=> L-Aspartate 4-semialdehyde + NADH + H+ (R01773, EC 1.1.1.3). Catalysed by homoserine dehydrogenase: C0J00_04290.
- L-Homoserine <=> L-Aspartate 4-semialdehyde. L-Homoserine + NADP+ <=> L-Aspartate 4-semialdehyde + NADPH + H+ (R01775, EC 1.1.1.3). Catalysed by homoserine dehydrogenase: C0J00_04290.

This pathway is Lysine biosynthesis - Streptococcus pluranimalium.
KEGG pathway splr00300
Class: Metabolism > Amino acid metabolism
